A KEGG organism pathway
Organism: Paradevosia tibetensis (Prokaryotes > Bacteria > Alphaproteobacteria > Paradevosia)
Genes are placed on KEGG's reference pathway by orthology. The organism may not use every step.

Reactions:
Daidzin => Daidzein. Daidzin + H2O <=> Daidzein + beta-D-Glucose (R13051, EC 3.2.1.21). Catalysed by beta-glucosidase: FNA67_19330; beta-glucosidase: FNA67_04560.
Genistin => Genistein. Genistin + H2O <=> Genistein + beta-D-Glucose (R13052, EC 3.2.1.21). Catalysed by beta-glucosidase: FNA67_19330; beta-glucosidase: FNA67_04560.
Rutin => Isoquercitrin. Rutin + H2O <=> Isoquercitrin + beta-L-Rhamnose (R13063, EC 3.2.1.40). Catalysed by alpha-L-rhamnosidase: FNA67_10550.
Isoquercitrin => Quercetin. Isoquercitrin + H2O <=> Quercetin + beta-D-Glucose (R13065, EC 3.2.1.21). Catalysed by beta-glucosidase: FNA67_19330; beta-glucosidase: FNA67_04560.
Naringin => Naringenin 7-O-beta-D-glucoside. Naringin + H2O <=> Naringenin 7-O-beta-D-glucoside + beta-L-Rhamnose (R13064, EC 3.2.1.40). Catalysed by alpha-L-rhamnosidase: FNA67_10550.
Naringenin 7-O-beta-D-glucoside => Naringenin. Naringenin 7-O-beta-D-glucoside + H2O <=> Naringenin + beta-D-Glucose (R13081, EC 3.2.1.21). Catalysed by beta-glucosidase: FNA67_19330; beta-glucosidase: FNA67_04560.

This pathway is Degradation of flavonoids - Paradevosia tibetensis.
KEGG pathway yti00946
Class: Metabolism > Biosynthesis of other secondary metabolites

Flavonoids are polyphenolic compounds with the C6-C3-C6 skeleton structure. Natural flavonoids, including their O-glycoside and C-glycoside forms, are synthesized as plant secondary metabolites and thus ubiquitously found in foods of plant origin. Because of the potential health benefits of dietary flavonoids, there has been much interest in characterizing the involvement of gut microbiome and identifying key metabolites and their interactions. For example, equol metabolized from soy products is known to have estrogenic activity.
